L-tryptophan biosynthesis in Nocardia vermiculata

Class: Amino-acid biosynthesis. Proteins placed by automatic annotation (unreviewed entries).

Sub-pathway: L-tryptophan from chorismate
Step 1 of 5: anthranilate synthase (EC 4.1.3.27). Genes: trpE (HGA08_22125, A0A846Y3R9)
  chorismate + L-glutamine = anthranilate + pyruvate + L-glutamate + H(+) [RHEA:21732]
Step 2 of 5: anthranilate phosphoribosyltransferase (EC 2.4.2.18). Genes: trpD (HGA08_06110, A0A846XZS6)
  N-(5-phospho-beta-D-ribosyl)anthranilate + diphosphate = 5-phospho-alpha-D-ribose 1-diphosphate + anthranilate [RHEA:11768]
Step 3 of 5: phosphoribosylanthranilate isomerase (EC 5.3.1.24). Genes: trpF (HGA08_00415, A0A846XRC8)
  N-(5-phospho-beta-D-ribosyl)anthranilate = 1-(2-carboxyphenylamino)-1-deoxy-D-ribulose 5-phosphate [RHEA:21540]
Step 4 of 5: indole-3-glycerol-phosphate synthase (EC 4.1.1.48). Genes: trpC (HGA08_22135, A0A846Y238)
  1-(2-carboxyphenylamino)-1-deoxy-D-ribulose 5-phosphate + H(+) = (1S,2R)-1-C-(indol-3-yl)glycerol 3-phosphate + CO2 + H2O [RHEA:23476]
Step 5 of 5: tryptophan synthase (EC 4.2.1.20). Genes: trpB (HGA08_04650, A0A846XR01), trpB (HGA08_22140, A0A846Y6J6), trpA (HGA08_22145, A0A846Y866)
  (1S,2R)-1-C-(indol-3-yl)glycerol 3-phosphate + L-serine = D-glyceraldehyde 3-phosphate + L-tryptophan + H2O [RHEA:10532]
